Pathway: Novobiocin biosynthesis - Antiquaquibacter oligotrophicus
KEGG pathway aog00401
Organism: Antiquaquibacter oligotrophicus (Prokaryotes > Bacteria > Actinomycetota > Antiquaquibacter)
The steps and any description are KEGG's general ones. This genome's genes are matched to them by orthology.
Class: Metabolism > Biosynthesis of other secondary metabolites

Reactions
* L-Tyrosine <=> 3-(4-Hydroxyphenyl)pyruvate. L-Tyrosine + 2-Oxoglutarate <=> 3-(4-Hydroxyphenyl)pyruvate + L-Glutamate (R00734, EC 2.6.1.1, 2.6.1.9). Catalysed by aspartate aminotransferase: LH407_09340, LH407_13435; histidinol-phosphate aminotransferase: LH407_01605, LH407_07150.
* Prephenate => 3-(4-Hydroxyphenyl)pyruvate. Prephenate + NAD+ <=> 3-(4-Hydroxyphenyl)pyruvate + CO2 + NADH + H+ (R01728, EC 1.3.1.12). Catalysed by prephenate dehydrogenase: LH407_01385.
